Organism: Acidithiobacillus ferrooxidans ATCC 23270. Proteins placed by automatic annotation (unreviewed entries).

Sub-pathway: menaquinol from 1,4-dihydroxy-2-naphthoate
Step 2 of 2: demethylmenaquinone methyltransferase (EC 2.1.1.163); 2-methoxy-6-polyprenyl-1,4-benzoquinol methylase (EC 2.1.1.201). Genes: ubiE (AFE_0289, B7J434)
  a 2-demethylmenaquinol + S-adenosyl-L-methionine = a menaquinol + S-adenosyl-L-homocysteine + H(+) [RHEA:42640]
  a 2-methoxy-6-(all-trans-polyprenyl)benzene-1,4-diol + S-adenosyl-L-methionine = a 5-methoxy-2-methyl-3-(all-trans-polyprenyl)benzene-1,4-diol + S-adenosyl-L-homocysteine + H(+) [RHEA:28286]

Pathway: menaquinone biosynthesis (quinol/quinone metabolism) in Acidithiobacillus ferrooxidans ATCC 23270.
